Pathway: Non-homologous end-joining - Torulaspora globosa
KEGG pathway tgb03450
Organism: Torulaspora globosa (Eukaryotes > Fungi > Ascomycetes > Saccharomycetes)
Genes are placed on KEGG's reference pathway by orthology. The organism may not use every step.
Class: Genetic Information Processing > Replication and repair

Genes:
  HG536_0H00180: uncharacterized protein [K10884]
  HG536_0A03750: uncharacterized protein [K10885]
  HG536_0H04610: uncharacterized protein [K10777; EC 6.5.1.1]
  HG536_0B01280: uncharacterized protein [K10866; EC 3.6.-.-]
  HG536_0D01640: uncharacterized protein [K10865]
  HG536_0E01010: uncharacterized protein [K10868]
  HG536_0C03080: uncharacterized protein [K10981; EC 2.7.7.7]
  HG536_0A03900: uncharacterized protein [K04799; EC 3.1.-.-]
  HG536_0A01610: uncharacterized protein [K10982]
  HG536_0H04250: uncharacterized protein [K10983]
